A KEGG organism pathway
Organism: Ursus maritimus (polar bear) (Eukaryotes > Animals > Mammals > Carnivora)
Derived from the reference map by orthology, which does not show that the pathway is active here.

Interactions and regulation (reference wiring, genes placed by orthology):
- Key: -> activation, -| inhibition, => induced expression, =| repressed expression, --- binding, -+- dissociation, ..> indirect effect, -/- lost interaction, ... state change.
- RLN1 -> RXFP1
- RXFP1 --- GNAO1; 103670935 [GNAS]/103670936 [GNAS]; GNAI1/GNAI2/GNAI3
- GNAO1 -| ADCY5
- GNAO1 --- GNB1 group (GNB1, GNB2, GNB3, GNB4, GNB5, GNG2, GNG3, GNG4, GNG5, GNG7, GNG8, GNG10, GNG12, GNG14, GNG13, GNGT2, 103663361 [GNG10], 103658734 [GNG11], 103658731 [GNGT1])
- ADCY5 -> 3',5'-Cyclic AMP
- 3',5'-Cyclic AMP -> PRKACB/PRKACA
- PRKACB/PRKACA -> CREB1 group (CREB1, ATF2, ATF4, CREB3, CREB3L4, CREB3L2, CREB3L1, CREB3L3, ATF6B, 103658932 [CREB5]); NFKBIA (phosphorylation)
- CREB1 group => VEGFA group (VEGFA, VEGFB, VEGFD, VEGFC)
- NFKBIA -+- NFKB1/RELA
- NFKB1/RELA => VEGFA group; NOS2; MMP2/MMP9
- GNB1 group -> PIK3CD group (PIK3CD, PIK3CA, PIK3CB, PIK3R1, PIK3R3, PIK3R2)
- PIK3CD group -> Phosphatidylinositol-3,4,5-trisphosphate
- PIK3CD group -> RAF1 (indirect effect)
- Phosphatidylinositol-3,4,5-trisphosphate -> AKT2/AKT3/AKT1; PRKCZ
- PRKCZ -> ADCY5 (indirect effect)
- AKT2/AKT3/AKT1 -> NOS3 (phosphorylation)
- NOS3 -> Nitric oxide
- Nitric oxide => MMP1/103662455 [MMP1]; MMP9; MMP2; MMP13 (indirect effect)
- Nitric oxide -| SMAD2
- SMAD2 => ACTA2; COL1A2 group (COL1A2, COL1A1, COL3A1, COL4A2, COL4A1, COL4A3, COL4A4, COL4A5, 103668927 [COL4A])
- RAF1 -> MAP2K1/MAP2K2 (phosphorylation)
- MAP2K1/MAP2K2 -> MAPK3/MAPK1 (phosphorylation)
- MAPK3/MAPK1 => VEGFA group; MMP2/MMP9; NOS1 (indirect effect)
- 103670935 [GNAS]/103670936 [GNAS] -> ADCY5
- 103670935 [GNAS]/103670936 [GNAS] --- GNB1 group
- GNAI1/GNAI2/GNAI3 --- GNB1 group
- MMP2 -> EDN1
- EDN1 -> EDNRB
- EDNRB --- GNAO1; GNAI1/GNAI2/GNAI3
- MMP9 -> EDN1
- NOS1 -> Nitric oxide
- NOS2 -> Nitric oxide
- TGFB1 -> the complex of TGFBR1 + TGFBR2
- the complex of TGFBR1 + TGFBR2 -> SMAD2
- RLN1 -> RXFP2
- RXFP2 --- GNAO1; 103670935 [GNAS]/103670936 [GNAS]
- GNAO1 -| ADCY1 group (ADCY1, ADCY2, ADCY3, ADCY4, ADCY5, ADCY6, ADCY7, ADCY8, ADCY9)
- ADCY1 group -> 3',5'-Cyclic AMP
- 103670935 [GNAS]/103670936 [GNAS] -> ADCY1 group
- INSL3/121099772 [INSL3] -> RXFP2
- RLN3 -> RXFP3
- RXFP3 --- GNAO1; GNAI1/GNAI2/GNAI3; ARRB2/ARRB1
- RXFP3 -> EGFR (indirect effect)
- GNB1 group -> PLCB1 group (PLCB1, PLCB4, PLCB3, 103673552 [PLCB], 121099746 [PLCB])
- PLCB1 group -> PRKCA (indirect effect)
- PRKCA -> NFKBIA (indirect effect)
- PRKCA -> MAP2K4/MAP2K7; HRAS group (HRAS, KRAS, NRAS, 103669173 [HRAS])
- HRAS group -> RAF1
- MAPK3/MAPK1 -> JUN/FOS
- MAP2K4/MAP2K7 -> MAPK14 group (MAPK14, MAPK13, MAPK11, MAPK12); MAPK8/MAPK10/MAPK9 (phosphorylation)
- MAPK8/MAPK10/MAPK9 -> JUN/FOS (phosphorylation)
- MAPK14 group -> JUN/FOS (phosphorylation)
- PIK3CD group -> SRC
- SRC -> SHC1 group (SHC1, SHC2, SHC3, SHC4)
- SHC1 group -> SOS2/SOS1
- SOS2/SOS1 -> HRAS group
- GNAI1/GNAI2/GNAI3 -| ADCY1 group
- EGFR -> GRB2
- GRB2 -> SHC1 group
- GNA15 -> PLCB1 group
- PLCB1 group -> D-myo-Inositol 1,4,5-trisphosphate; Diacylglycerol

Genes:
- PIK3CD (103666874): phosphatidylinositol 4,5-bisphosphate 3-kinase catalytic subunit delta isoform [K00922; EC 2.7.1.153]
- PIK3CA (103676125): phosphatidylinositol 4,5-bisphosphate 3-kinase catalytic subunit alpha isoform [K00922; EC 2.7.1.153]
- PIK3CB (103678592): phosphatidylinositol 4,5-bisphosphate 3-kinase catalytic subunit beta isoform isoform X1 [K00922; EC 2.7.1.153]
- MMP1 (103662453): interstitial collagenase [K01388; EC 3.4.24.7]
- 103662455: LOW QUALITY PROTEIN: interstitial collagenase-like [K01388; EC 3.4.24.7]
- MMP2 (103673901): 72 kDa type IV collagenase [K01398; EC 3.4.24.24]
- MMP9 (103669705): matrix metalloproteinase-9 [K01403; EC 3.4.24.35]
- NFKB1 (103677947): nuclear factor NF-kappa-B p105 subunit isoform X1 [K02580]
- PIK3R1 (103663617): phosphatidylinositol 3-kinase regulatory subunit alpha isoform X3 [K02649]
- PIK3R3 (103670766): phosphatidylinositol 3-kinase regulatory subunit gamma [K02649]
- PIK3R2 (103675162): phosphatidylinositol 3-kinase regulatory subunit beta [K02649]
- PRKCA (103665907): protein kinase C alpha type isoform X1 [K02677; EC 2.7.11.13]
- 103669173: LOW QUALITY PROTEIN: GTPase HRas-like [K02833]
- HRAS (103671035): GTPase HRas isoform X3 [K02833]
- SOS2 (103665409): son of sevenless homolog 2 isoform X1 [K03099]
- SOS1 (103671891): son of sevenless homolog 1 isoform X1 [K03099]
- EDNRB (103659180): LOW QUALITY PROTEIN: endothelin receptor type B [K04198]
- RXFP1 (103658062): relaxin receptor 1 isoform X1 [K04306]
- RXFP2 (103664345): relaxin receptor 2 [K04307]
- PRKACB (103662972): cAMP-dependent protein kinase catalytic subunit beta isoform X1 [K04345; EC 2.7.11.11]
- PRKACA (103682183): cAMP-dependent protein kinase catalytic subunit alpha [K04345; EC 2.7.11.11]
- GNG12 (103663028): guanine nucleotide-binding protein G(I)/G(S)/G(O) subunit gamma-12 [K04347]
- GNG14 (103682158): putative guanine nucleotide-binding protein G(I)/G(S)/G(O) subunit gamma-14 isoform X1 [K04347]
- EGFR (103674660): epidermal growth factor receptor [K04361; EC 2.7.10.1]
- GRB2 (103665736): growth factor receptor-bound protein 2 [K04364]
- RAF1 (103669540): RAF proto-oncogene serine/threonine-protein kinase isoform X1 [K04366; EC 2.7.11.1]
- MAP2K1 (103679064): dual specificity mitogen-activated protein kinase kinase 1 [K04368; EC 2.7.12.2]
- MAP2K2 (103681834): dual specificity mitogen-activated protein kinase kinase 2 [K04369; EC 2.7.12.2]
- MAPK3 (103657827): mitogen-activated protein kinase 3 isoform X1 [K04371; EC 2.7.11.24]
- MAPK1 (103669286): mitogen-activated protein kinase 1 [K04371; EC 2.7.11.24]
- ATF4 (103676372): cyclic AMP-dependent transcription factor ATF-4 [K04374]
- FOS (103671011): proto-oncogene c-Fos [K04379]
- TGFBR2 (103682015): TGF-beta receptor type-2 [K04388; EC 2.7.11.30]
- MAP2K4 (103660510): dual specificity mitogen-activated protein kinase kinase 4 [K04430; EC 2.7.12.2]
- MAP2K7 (103681888): LOW QUALITY PROTEIN: dual specificity mitogen-activated protein kinase kinase 7 [K04431; EC 2.7.12.2]
- ARRB2 (103660451): beta-arrestin-2 isoform X1 [K04439]
- ARRB1 (103678059): beta-arrestin-1 isoform X2 [K04439]
- MAPK8 (103667893): mitogen-activated protein kinase 8 isoform X1 [K04440; EC 2.7.11.24]
- MAPK10 (103676947): mitogen-activated protein kinase 10 isoform X1 [K04440; EC 2.7.11.24]
- MAPK9 (103679990): mitogen-activated protein kinase 9 isoform X1 [K04440; EC 2.7.11.24]
- MAPK14 (103665451): mitogen-activated protein kinase 14 isoform X1 [K04441; EC 2.7.11.24]
- MAPK13 (103665538): mitogen-activated protein kinase 13 [K04441; EC 2.7.11.24]
- MAPK11 (103674004): mitogen-activated protein kinase 11 [K04441; EC 2.7.11.24]
- MAPK12 (103674115): mitogen-activated protein kinase 12 [K04441; EC 2.7.11.24]
- JUN (103670861): transcription factor AP-1 [K04448]
- ATF2 (103659593): cyclic AMP-dependent transcription factor ATF-2 isoform X1 [K04450]
- AKT2 (103661038): RAC-beta serine/threonine-protein kinase isoform X1 [K04456; EC 2.7.11.1]
- AKT3 (103666688): RAC-gamma serine/threonine-protein kinase isoform X1 [K04456; EC 2.7.11.1]
- AKT1 (103676878): RAC-alpha serine/threonine-protein kinase [K04456; EC 2.7.11.1]
- SMAD2 (103663939): mothers against decapentaplegic homolog 2 isoform X1 [K04500]
- GNAO1 (103673898): guanine nucleotide-binding protein G(o) subunit alpha isoform X1 [K04534]
- GNB1 (103682042): guanine nucleotide-binding protein G(I)/G(S)/G(T) subunit beta-1 [K04536]
- GNB2 (103670041): guanine nucleotide-binding protein G(I)/G(S)/G(T) subunit beta-2 [K04537]
- GNB4 (103676121): guanine nucleotide-binding protein subunit beta-4 isoform X1 [K04538]
- GNB5 (103676755): guanine nucleotide-binding protein subunit beta-5 isoform X1 [K04539]
- GNG3 (103678196): guanine nucleotide-binding protein G(I)/G(S)/G(O) subunit gamma-3 [K04540]
- GNG4 (103661898): guanine nucleotide-binding protein G(I)/G(S)/G(O) subunit gamma-4 [K04541]
- GNG5 (103663109): guanine nucleotide-binding protein G(I)/G(S)/G(O) subunit gamma-5 [K04542]
- GNG7 (103681653): guanine nucleotide-binding protein G(I)/G(S)/G(O) subunit gamma-7 [K04543]
- GNG8 (103657071): guanine nucleotide-binding protein G(I)/G(S)/G(O) subunit gamma-8 [K04544]
- 103663361: guanine nucleotide-binding protein G(I)/G(S)/G(O) subunit gamma-10 [K04545]
- GNG10 (103678657): guanine nucleotide-binding protein G(I)/G(S)/G(O) subunit gamma-10 [K04545]
- 103658734: guanine nucleotide-binding protein G(I)/G(S)/G(O) subunit gamma-11 [K04546]
- GNG13 (103668461): guanine nucleotide-binding protein G(I)/G(S)/G(O) subunit gamma-13 [K04547]
- 103658731: guanine nucleotide-binding protein G(T) subunit gamma-T1 [K04548]
- GNGT2 (103660550): guanine nucleotide-binding protein G(I)/G(S)/G(O) subunit gamma-T2 [K04549]
- GNAI1 (103658775): guanine nucleotide-binding protein G(i) subunit alpha-1 [K04630]
- GNAI2 (103674803): guanine nucleotide-binding protein G(i) subunit alpha-2 [K04630]
- GNAI3 (103675000): guanine nucleotide-binding protein G(i) subunit alpha-3 [K04630]
- 103670935: guanine nucleotide-binding protein G(s) subunit alpha [K04632]
- 103670936: guanine nucleotide-binding protein G(s) subunit alpha [K04632]
- GNA15 (103681670): guanine nucleotide-binding protein subunit alpha-15 [K04637]
- TGFBR1 (103678627): TGF-beta receptor type-1 isoform X1 [K04674; EC 2.7.11.30]
- NFKBIA (103666055): NF-kappa-B inhibitor alpha [K04734]
- RELA (103679584): transcription factor p65 [K04735]
- VEGFA (103664148): LOW QUALITY PROTEIN: vascular endothelial growth factor A [K05448]
- VEGFD (103668144): vascular endothelial growth factor D isoform X1 [K05449]
- VEGFC (103679375): vascular endothelial growth factor C [K05449]
- SRC (103669776): proto-oncogene tyrosine-protein kinase Src [K05704; EC 2.7.10.2]
- 103673552: 1-phosphatidylinositol 4,5-bisphosphate phosphodiesterase beta-2 [K05858; EC 3.1.4.11]
- PLCB1 (103674425): 1-phosphatidylinositol 4,5-bisphosphate phosphodiesterase beta-1 isoform X1 [K05858; EC 3.1.4.11]
- PLCB4 (103674426): 1-phosphatidylinositol 4,5-bisphosphate phosphodiesterase beta-4 [K05858; EC 3.1.4.11]
- PLCB3 (103679549): 1-phosphatidylinositol 4,5-bisphosphate phosphodiesterase beta-3 [K05858; EC 3.1.4.11]
- 121099746: 1-phosphatidylinositol 4,5-bisphosphate phosphodiesterase beta-2 isoform X1 [K05858; EC 3.1.4.11]
- CREB1 (103659802): cyclic AMP-responsive element-binding protein 1 isoform X1 [K05870]
- COL1A2 (103658736): collagen alpha-2(I) chain [K06236]
- COL1A1 (103660945): LOW QUALITY PROTEIN: collagen alpha-1(I) chain [K06236]
- COL4A2 (103657624): collagen alpha-2(IV) chain [K06237]
- COL4A1 (103657625): collagen alpha-1(IV) chain isoform X1 [K06237]
- COL4A3 (103662858): LOW QUALITY PROTEIN: collagen alpha-3(IV) chain [K06237]
- COL4A4 (103662859): collagen alpha-4(IV) chain [K06237]
- COL4A5 (103668926): collagen alpha-5(IV) chain [K06237]
- 103668927: collagen type IV alpha [K06237]
- SHC1 (103668383): SHC-transforming protein 1 isoform X2 [K06279]
- GNB3 (103656186): guanine nucleotide-binding protein G(I)/G(S)/G(T) subunit beta-3 [K07825]
- GNG2 (103672837): guanine nucleotide-binding protein G(I)/G(S)/G(O) subunit gamma-2 [K07826]
- KRAS (103665244): GTPase KRas isoform X1 [K07827]
- NRAS (103669422): GTPase NRas [K07828]
- MMP13 (103662450): collagenase 3 [K07994; EC 3.4.24.-]
- ADCY1 (103674675): adenylate cyclase type 1 [K08041; EC 4.6.1.1]
- ADCY2 (103679250): adenylate cyclase type 2 [K08042; EC 4.6.1.1]
- ADCY3 (103671685): adenylate cyclase type 3 [K08043; EC 4.6.1.1]
- ADCY4 (103679331): adenylate cyclase type 4 isoform X2 [K08044; EC 4.6.1.1]
- ADCY5 (103678826): adenylate cyclase type 5 [K08045; EC 4.6.1.1]
- ADCY6 (103675618): adenylate cyclase type 6 [K08046; EC 4.6.1.1]
- ADCY7 (103673916): adenylate cyclase type 7 isoform X1 [K08047; EC 4.6.1.1]
- ADCY8 (103661704): adenylate cyclase type 8 [K08048; EC 4.6.1.1]
- ADCY9 (103668547): adenylate cyclase type 9 [K08049; EC 4.6.1.1]
- RXFP3 (103664858): LOW QUALITY PROTEIN: relaxin-3 receptor 1 [K08397]
- 103658932: cyclic AMP-responsive element-binding protein 5 [K09047]
- CREB3 (103667087): cyclic AMP-responsive element-binding protein 3 [K09048]
- CREB3L4 (103668409): cyclic AMP-responsive element-binding protein 3-like protein 4 isoform X1 [K09048]
- CREB3L2 (103669052): cyclic AMP-responsive element-binding protein 3-like protein 2 isoform X1 [K09048]
- CREB3L1 (103672393): cyclic AMP-responsive element-binding protein 3-like protein 1 [K09048]
- CREB3L3 (103681679): cyclic AMP-responsive element-binding protein 3-like protein 3 [K09048]
- ATF6B (103682282): cyclic AMP-dependent transcription factor ATF-6 beta isoform X1 [K09049]
- ACTA2 (103661931): actin, aortic smooth muscle [K12313]
- NOS1 (103661304): nitric oxide synthase, brain [K13240; EC 1.14.13.39]
- NOS2 (103667420): nitric oxide synthase, inducible [K13241; EC 1.14.13.39]
- NOS3 (103660958): nitric oxide synthase, endothelial isoform X1 [K13242; EC 1.14.13.39]
- TGFB1 (103677394): transforming growth factor beta-1 proprotein isoform X1 [K13375]
- EDN1 (103664910): endothelin-1 [K16366]
- VEGFB (103679547): vascular endothelial growth factor B isoform X1 [K16858]
- SHC2 (103681753): SHC-transforming protein 2 isoform X1 [K17447]
- SHC3 (103663185): SHC-transforming protein 3 isoform X1 [K17448]
- SHC4 (103676722): SHC-transforming protein 4 [K17449]
- PRKCZ (103678447): protein kinase C zeta type isoform X2 [K18952; EC 2.7.11.13]
- COL3A1 (103659663): collagen alpha-1(III) chain [K19720]
- RLN1 (103663206): prorelaxin H1 [K21998]
- INSL3 (103674950): insulin-like 3 [K21999]
- 121099772: insulin-like 3 [K21999]
- RLN3 (103682128): relaxin-3 [K22000]
- INSL5 (103663137): LOW QUALITY PROTEIN: insulin-like peptide INSL5 [K22001]

Name of this pathway: Relaxin signaling pathway - Ursus maritimus (polar bear)
KEGG pathway umr04926
Class: Organismal Systems > Endocrine system
